A KEGG organism pathway
Organism: Pogona vitticeps (central bearded dragon) (Eukaryotes > Animals > Reptiles > Squamata)
Genes are placed on KEGG's reference pathway by orthology. The organism may not use every step.

[Reaction sequence 1]
(1) Palmitoyl-CoA => trans-Hexadec-2-enoyl-CoA. Palmitoyl-CoA + FAD <=> trans-Hexadec-2-enoyl-CoA + FADH2 (R01279, EC 1.3.3.6, 1.3.8.7, 1.3.8.8, 1.3.8.9). Catalysed by acyl-CoA oxidase: ACOX1 (110085171), ACOX3 (110085518); acyl-CoA dehydrogenase: ACADM (110079530); long-chain-acyl-CoA dehydrogenase: ACADL (110072389); very long chain acyl-CoA dehydrogenase: ACADVL (110082312).
(2) trans-Hexadec-2-enoyl-CoA <=> (S)-3-Hydroxyhexadecanoyl-CoA. (S)-3-Hydroxyhexadecanoyl-CoA <=> trans-Hexadec-2-enoyl-CoA + H2O (R04738, EC 4.2.1.17). Catalysed by enoyl-CoA hydratase: ECHS1 (110072287); enoyl-CoA hydratase / 3-hydroxyacyl-CoA dehydrogenase / 3,2-trans-enoyl-CoA isomerase: EHHADH (110075819); enoyl-CoA hydratase / long-chain 3-hydroxyacyl-CoA dehydrogenase: HADHA (110090547).
(3) (S)-3-Hydroxyhexadecanoyl-CoA <=> 3-Oxopalmitoyl-CoA. (S)-3-Hydroxyhexadecanoyl-CoA + NAD+ <=> 3-Oxopalmitoyl-CoA + NADH + H+ (R04737, EC 1.1.1.211, 1.1.1.35). Catalysed by 3-hydroxyacyl-CoA dehydrogenase: HADH (110080465); enoyl-CoA hydratase / 3-hydroxyacyl-CoA dehydrogenase / 3,2-trans-enoyl-CoA isomerase: EHHADH; enoyl-CoA hydratase / long-chain 3-hydroxyacyl-CoA dehydrogenase: HADHA.
(4) 3-Oxopalmitoyl-CoA <=> Tetradecanoyl-CoA + Acetyl-CoA. Tetradecanoyl-CoA + Acetyl-CoA <=> CoA + 3-Oxopalmitoyl-CoA (R03991, EC 2.3.1.16). Catalysed by acetyl-CoA acyltransferase 2: ACAA2 (110090044); acetyl-CoA acyltransferase: HADHB (110090548); acetyl-CoA acyltransferase 1: ACAA1 (110085831).
(5) Tetradecanoyl-CoA => trans-Tetradec-2-enoyl-CoA. Tetradecanoyl-CoA + FAD <=> trans-Tetradec-2-enoyl-CoA + FADH2 (R03990, EC 1.3.3.6, 1.3.8.7, 1.3.8.8, 1.3.8.9). Catalysed by acyl-CoA oxidase: ACOX1, ACOX3; acyl-CoA dehydrogenase: ACADM; long-chain-acyl-CoA dehydrogenase: ACADL; very long chain acyl-CoA dehydrogenase: ACADVL.
(6) trans-Tetradec-2-enoyl-CoA <=> (S)-3-Hydroxytetradecanoyl-CoA. (S)-3-Hydroxytetradecanoyl-CoA <=> trans-Tetradec-2-enoyl-CoA + H2O (R04740, EC 4.2.1.17). Catalysed by enoyl-CoA hydratase: ECHS1; enoyl-CoA hydratase / 3-hydroxyacyl-CoA dehydrogenase / 3,2-trans-enoyl-CoA isomerase: EHHADH; enoyl-CoA hydratase / long-chain 3-hydroxyacyl-CoA dehydrogenase: HADHA.
(7) (S)-3-Hydroxytetradecanoyl-CoA <=> 3-Oxotetradecanoyl-CoA. (S)-3-Hydroxytetradecanoyl-CoA + NAD+ <=> 3-Oxotetradecanoyl-CoA + NADH (R04739, EC 1.1.1.211, 1.1.1.35). Catalysed by 3-hydroxyacyl-CoA dehydrogenase: HADH; enoyl-CoA hydratase / 3-hydroxyacyl-CoA dehydrogenase / 3,2-trans-enoyl-CoA isomerase: EHHADH; enoyl-CoA hydratase / long-chain 3-hydroxyacyl-CoA dehydrogenase: HADHA.
(8) 3-Oxotetradecanoyl-CoA <=> Lauroyl-CoA + Acetyl-CoA. Lauroyl-CoA + Acetyl-CoA <=> CoA + 3-Oxotetradecanoyl-CoA (R03858, EC 2.3.1.16). Catalysed by acetyl-CoA acyltransferase 2: ACAA2; acetyl-CoA acyltransferase: HADHB; acetyl-CoA acyltransferase 1: ACAA1.
(9) Lauroyl-CoA => 2-trans-Dodecenoyl-CoA. Lauroyl-CoA + FAD <=> 2-trans-Dodecenoyl-CoA + FADH2 (R03857, EC 1.3.3.6, 1.3.8.7, 1.3.8.8). Catalysed by acyl-CoA oxidase: ACOX1, ACOX3; acyl-CoA dehydrogenase: ACADM; long-chain-acyl-CoA dehydrogenase: ACADL.
(10) 2-trans-Dodecenoyl-CoA <=> (S)-3-Hydroxydodecanoyl-CoA. (S)-3-Hydroxydodecanoyl-CoA <=> 2-trans-Dodecenoyl-CoA + H2O (R04170, EC 4.2.1.17). Catalysed by enoyl-CoA hydratase: ECHS1; enoyl-CoA hydratase / 3-hydroxyacyl-CoA dehydrogenase / 3,2-trans-enoyl-CoA isomerase: EHHADH; enoyl-CoA hydratase / long-chain 3-hydroxyacyl-CoA dehydrogenase: HADHA.
(11) (S)-3-Hydroxydodecanoyl-CoA <=> 3-Oxododecanoyl-CoA. (S)-3-Hydroxydodecanoyl-CoA + NAD+ <=> 3-Oxododecanoyl-CoA + NADH + H+ (R04741, EC 1.1.1.211, 1.1.1.35). Catalysed by 3-hydroxyacyl-CoA dehydrogenase: HADH; enoyl-CoA hydratase / 3-hydroxyacyl-CoA dehydrogenase / 3,2-trans-enoyl-CoA isomerase: EHHADH; enoyl-CoA hydratase / long-chain 3-hydroxyacyl-CoA dehydrogenase: HADHA.
(12) 3-Oxododecanoyl-CoA <=> Decanoyl-CoA + Acetyl-CoA. Decanoyl-CoA + Acetyl-CoA <=> CoA + 3-Oxododecanoyl-CoA (R04742, EC 2.3.1.16). Catalysed by acetyl-CoA acyltransferase 2: ACAA2; acetyl-CoA acyltransferase: HADHB; acetyl-CoA acyltransferase 1: ACAA1.
(13) Decanoyl-CoA => trans-Dec-2-enoyl-CoA. Decanoyl-CoA + FAD <=> trans-Dec-2-enoyl-CoA + FADH2 (R04754, EC 1.3.3.6, 1.3.8.7, 1.3.8.8). Catalysed by acyl-CoA oxidase: ACOX1, ACOX3; acyl-CoA dehydrogenase: ACADM; long-chain-acyl-CoA dehydrogenase: ACADL.
(14) trans-Dec-2-enoyl-CoA <=> (S)-Hydroxydecanoyl-CoA. (S)-Hydroxydecanoyl-CoA <=> trans-Dec-2-enoyl-CoA + H2O (R04744, EC 4.2.1.17). Catalysed by enoyl-CoA hydratase: ECHS1; enoyl-CoA hydratase / 3-hydroxyacyl-CoA dehydrogenase / 3,2-trans-enoyl-CoA isomerase: EHHADH; enoyl-CoA hydratase / long-chain 3-hydroxyacyl-CoA dehydrogenase: HADHA.
(15) (S)-Hydroxydecanoyl-CoA <=> 3-Oxodecanoyl-CoA. (S)-Hydroxydecanoyl-CoA + NAD+ <=> 3-Oxodecanoyl-CoA + NADH + H+ (R04743, EC 1.1.1.211, 1.1.1.35). Catalysed by 3-hydroxyacyl-CoA dehydrogenase: HADH; enoyl-CoA hydratase / 3-hydroxyacyl-CoA dehydrogenase / 3,2-trans-enoyl-CoA isomerase: EHHADH; enoyl-CoA hydratase / long-chain 3-hydroxyacyl-CoA dehydrogenase: HADHA.
(16) 3-Oxodecanoyl-CoA <=> Octanoyl-CoA + Acetyl-CoA. Octanoyl-CoA + Acetyl-CoA <=> CoA + 3-Oxodecanoyl-CoA (R03778, EC 2.3.1.16). Catalysed by acetyl-CoA acyltransferase 2: ACAA2; acetyl-CoA acyltransferase: HADHB; acetyl-CoA acyltransferase 1: ACAA1.
(17) Octanoyl-CoA => trans-Oct-2-enoyl-CoA. Octanoyl-CoA + FAD <=> trans-Oct-2-enoyl-CoA + FADH2 (R03777, EC 1.3.3.6, 1.3.8.7, 1.3.8.8). Catalysed by acyl-CoA oxidase: ACOX1, ACOX3; acyl-CoA dehydrogenase: ACADM; long-chain-acyl-CoA dehydrogenase: ACADL.
(18) trans-Oct-2-enoyl-CoA <=> (S)-3-Hydroxyoctanoyl-CoA. (S)-3-Hydroxyoctanoyl-CoA <=> trans-Oct-2-enoyl-CoA + H2O (R04746, EC 4.2.1.17). Catalysed by enoyl-CoA hydratase: ECHS1; enoyl-CoA hydratase / 3-hydroxyacyl-CoA dehydrogenase / 3,2-trans-enoyl-CoA isomerase: EHHADH; enoyl-CoA hydratase / long-chain 3-hydroxyacyl-CoA dehydrogenase: HADHA.
(19) (S)-3-Hydroxyoctanoyl-CoA <=> 3-Oxooctanoyl-CoA. (S)-3-Hydroxyoctanoyl-CoA + NAD+ <=> 3-Oxooctanoyl-CoA + NADH + H+ (R04745, EC 1.1.1.211, 1.1.1.35). Catalysed by 3-hydroxyacyl-CoA dehydrogenase: HADH; enoyl-CoA hydratase / 3-hydroxyacyl-CoA dehydrogenase / 3,2-trans-enoyl-CoA isomerase: EHHADH; enoyl-CoA hydratase / long-chain 3-hydroxyacyl-CoA dehydrogenase: HADHA.
(20) 3-Oxooctanoyl-CoA <=> Hexanoyl-CoA + Acetyl-CoA. Hexanoyl-CoA + Acetyl-CoA <=> CoA + 3-Oxooctanoyl-CoA (R04747, EC 2.3.1.16). Catalysed by acetyl-CoA acyltransferase 2: ACAA2; acetyl-CoA acyltransferase: HADHB; acetyl-CoA acyltransferase 1: ACAA1.
(21) Hexanoyl-CoA => trans-Hex-2-enoyl-CoA. Hexanoyl-CoA + FAD <=> trans-Hex-2-enoyl-CoA + FADH2 (R04751, EC 1.3.3.6, 1.3.8.1, 1.3.8.5, 1.3.8.7, 1.3.8.8). Catalysed by acyl-CoA oxidase: ACOX1, ACOX3; butyryl-CoA dehydrogenase: ACADS (110081950); acyl-CoA dehydrogenase: ACADM; long-chain-acyl-CoA dehydrogenase: ACADL; short-chain 2-methylacyl-CoA dehydrogenase: ACADSB (110087224).
(22) trans-Hex-2-enoyl-CoA <=> (S)-Hydroxyhexanoyl-CoA. (S)-Hydroxyhexanoyl-CoA <=> trans-Hex-2-enoyl-CoA + H2O (R04749, EC 4.2.1.17). Catalysed by enoyl-CoA hydratase: ECHS1; enoyl-CoA hydratase / 3-hydroxyacyl-CoA dehydrogenase / 3,2-trans-enoyl-CoA isomerase: EHHADH; enoyl-CoA hydratase / long-chain 3-hydroxyacyl-CoA dehydrogenase: HADHA.
(23) (S)-Hydroxyhexanoyl-CoA <=> 3-Oxohexanoyl-CoA. (S)-Hydroxyhexanoyl-CoA + NAD+ <=> 3-Oxohexanoyl-CoA + NADH + H+ (R04748, EC 1.1.1.211, 1.1.1.35). Catalysed by 3-hydroxyacyl-CoA dehydrogenase: HADH; enoyl-CoA hydratase / 3-hydroxyacyl-CoA dehydrogenase / 3,2-trans-enoyl-CoA isomerase: EHHADH; enoyl-CoA hydratase / long-chain 3-hydroxyacyl-CoA dehydrogenase: HADHA.
(24) 3-Oxohexanoyl-CoA <=> Butanoyl-CoA + Acetyl-CoA. Acetyl-CoA + Butanoyl-CoA <=> CoA + 3-Oxohexanoyl-CoA (R01177, EC 2.3.1.16, 2.3.1.9). Catalysed by acetyl-CoA C-acetyltransferase: ACAT1 (110084086), ACAT2 (110087548); acetyl-CoA acyltransferase 2: ACAA2; acetyl-CoA acyltransferase: HADHB; acetyl-CoA acyltransferase 1: ACAA1.
(25) Butanoyl-CoA => Crotonoyl-CoA. Butanoyl-CoA + FAD <=> FADH2 + Crotonoyl-CoA (R01175, EC 1.3.3.6, 1.3.8.1, 1.3.8.7). Catalysed by acyl-CoA oxidase: ACOX1, ACOX3; butyryl-CoA dehydrogenase: ACADS; acyl-CoA dehydrogenase: ACADM; short-chain 2-methylacyl-CoA dehydrogenase: ACADSB.
(26) Crotonoyl-CoA <=> (S)-3-Hydroxybutanoyl-CoA. (S)-3-Hydroxybutanoyl-CoA <=> Crotonoyl-CoA + H2O (R03026, EC 4.2.1.17). Catalysed by enoyl-CoA hydratase: ECHS1; enoyl-CoA hydratase / 3-hydroxyacyl-CoA dehydrogenase / 3,2-trans-enoyl-CoA isomerase: EHHADH; enoyl-CoA hydratase / long-chain 3-hydroxyacyl-CoA dehydrogenase: HADHA.
(27) (S)-3-Hydroxybutanoyl-CoA <=> Acetoacetyl-CoA. (S)-3-Hydroxybutanoyl-CoA + NAD+ <=> Acetoacetyl-CoA + NADH + H+ (R01975, EC 1.1.1.35). Catalysed by 3-hydroxyacyl-CoA dehydrogenase: HADH; enoyl-CoA hydratase / 3-hydroxyacyl-CoA dehydrogenase / 3,2-trans-enoyl-CoA isomerase: EHHADH.
(28) Acetoacetyl-CoA <=> Acetyl-CoA. 2 Acetyl-CoA <=> CoA + Acetoacetyl-CoA (R00238, EC 2.3.1.16, 2.3.1.9). Catalysed by acetyl-CoA C-acetyltransferase: ACAT1, ACAT2; acetyl-CoA acyltransferase 2: ACAA2; acetyl-CoA acyltransferase: HADHB; acetyl-CoA acyltransferase 1: ACAA1.

[Further reactions]
* Hexadecanoic acid <=> Palmitoyl-CoA. ATP + Hexadecanoic acid + CoA <=> AMP + Palmitoyl-CoA + Diphosphate (R01280, EC 6.2.1.3). Catalysed by long-chain-fatty-acid---CoA ligase: ACSL5 (110071964), ACSL4 (110074288), ACSL3 (110079964), ACSL1 (110083829), ACSL6 (110086687); long-chain-fatty-acid---CoA ligase: ACSBG2 (110072454), ACSBG1 (110074547).
* L-Palmitoylcarnitine => Palmitoyl-CoA. Palmitoyl-CoA + L-Carnitine <=> CoA + L-Palmitoylcarnitine (R01923, EC 2.3.1.21). Catalysed by carnitine O-palmitoyltransferase 1, liver isoform: CPT1A (110074166), CPT1C (110079173); carnitine O-palmitoyltransferase 2: 110078753, CPT2 (110082263); carnitine O-palmitoyltransferase 1, muscle isoform: CPT1B (110084411).
* Glutaryl-CoA => Crotonoyl-CoA. Glutaryl-CoA + FAD <=> FADH2 + Crotonoyl-CoA + CO2 (R02487, EC 1.3.8.6). Catalysed by glutaryl-CoA dehydrogenase: GCDH (110077989).
* cis,cis-3,6-Dodecadienoyl-CoA <=> trans,cis-Lauro-2,6-dienoyl-CoA (R04756, EC 5.3.3.8). Catalysed by enoyl-CoA hydratase / 3-hydroxyacyl-CoA dehydrogenase / 3,2-trans-enoyl-CoA isomerase: EHHADH; Delta3-Delta2-enoyl-CoA isomerase: ECI1 (110089129); Delta3-Delta2-enoyl-CoA isomerase: ECI2 (110077088).
* Primary alcohol <=> Aldehyde. Primary alcohol + NAD+ <=> Aldehyde + NADH + H+ (R00623, EC 1.1.1.1). Catalysed by S-(hydroxymethyl)glutathione dehydrogenase / alcohol dehydrogenase: 110083974; alcohol dehydrogenase 1/7: 110083967, 110083973, 110083976, 110083977, 110091497, 110091498.
* Aldehyde <=> Fatty acid. Aldehyde + NAD+ + H2O <=> Fatty acid + NADH + H+ (R00631, EC 1.2.1.3). Catalysed by aldehyde dehydrogenase (NAD+): ALDH16A1 (110078504), ALDH2 (110083855), 110087384, 110087420; aldehyde dehydrogenase family 9 member A1: ALDH9A1 (110089732); aldehyde dehydrogenase family 7 member A1: ALDH7A1 (110077534).
* Fatty acid => omega-Hydroxy fatty acid. Fatty acid + Oxygen + [Reduced NADPH---hemoprotein reductase] <=> omega-Hydroxy fatty acid + [Oxidized NADPH---hemoprotein reductase] + H2O (R01348, EC 1.14.14.80). Catalysed by long-chain fatty acid omega-monooxygenase: CYP2U1 (110080450).

This pathway is Fatty acid degradation - Pogona vitticeps (central bearded dragon).
KEGG pathway pvt00071
Class: Metabolism > Lipid metabolism

[Modules complete in this genome]
* beta-Oxidation, acyl-CoA synthesis (M00086)
* beta-Oxidation (M00087)
